NAD(+) biosynthesis in Chitinophaga lutea

Class: Cofactor biosynthesis. Proteins placed by automatic annotation (unreviewed entries).

Sub-pathway: iminoaspartate from L-aspartate (oxidase route)
Step 1 of 1: L-aspartate oxidase (EC 1.4.3.16). Genes: nadB (EGT74_09935, A0A3N4QCW1)
  L-aspartate + O2 = iminosuccinate + H2O2 [RHEA:25876]

Sub-pathway: nicotinate D-ribonucleotide from nicotinate
Step 1 of 1: nicotinate phosphoribosyltransferase (EC 6.3.4.21). Genes: pncB (EGT74_12055, A0A3N4QE02)
  5-phospho-alpha-D-ribose 1-diphosphate + nicotinate + ATP + H2O = nicotinate beta-D-ribonucleotide + ADP + phosphate + diphosphate [RHEA:36163]

Sub-pathway: quinolinate from L-kynurenine
Step 2 of 3: kynureninase (EC 3.7.1.3). Genes: kynU (EGT74_02710, A0A3N4Q240)
  3-hydroxy-L-kynurenine + H2O = 3-hydroxyanthranilate + L-alanine + H(+) [RHEA:25143]
  L-kynurenine + H2O = anthranilate + L-alanine + H(+) [RHEA:16813]

Sub-pathway: quinolinate from iminoaspartate
Step 1 of 1: quinolinate synthase (EC 2.5.1.72). Genes: nadA (EGT74_09055, A0A3N4QPQ2)
  iminosuccinate + dihydroxyacetone phosphate = quinolinate + phosphate + 2 H2O + H(+) [RHEA:25888]

Sub-pathway: nicotinate D-ribonucleotide from quinolinate
Step 1 of 1: nicotinate-nucleotide diphosphorylase (carboxylating) (EC 2.4.2.19). Genes: nadC (EGT74_10105, A0A3N4PYD9)
  nicotinate beta-D-ribonucleotide + CO2 + diphosphate = quinolinate + 5-phospho-alpha-D-ribose 1-diphosphate + 2 H(+) [RHEA:12733]

Sub-pathway: deamido-NAD(+) from nicotinate D-ribonucleotide
Step 1 of 1: nicotinate-nucleotide adenylyltransferase (EC 2.7.7.18). Genes: nadD (EGT74_08865, A0A3N4QCB3)
  nicotinate beta-D-ribonucleotide + ATP + H(+) = deamido-NAD(+) + diphosphate [RHEA:22860]

Sub-pathway: NAD(+) from deamido-NAD(+) (L-Gln route)
Step 1 of 1: NAD(+) synthase (glutamine-hydrolyzing) (EC 6.3.5.1). Genes: nadE (EGT74_10990, A0A3N4Q1N0)
  deamido-NAD(+) + L-glutamine + ATP + H2O = L-glutamate + AMP + diphosphate + NAD(+) + H(+) [RHEA:24384]
